Path2Models BMID000000141554: Geraniol degradation
Organism: Erwinia tasmaniensis Et1/99
4 reactions and 4 genes.
The model assigns no subsystems; reactions are grouped by the KEGG pathway of their KEGG reaction, so a group may be only a fragment of its pathway. Arrows are two-way because the pipeline did not curate directions.

1. 3-methylcrotonyl-CoA:acetyl-CoA C-acyltransferase, EC 2.3.1.16
   CoA + 5-methyl-3-oxo-4-hexenoyl-CoA <-> acetyl-CoA(4-) + 3-methylbut-2-enoyl-CoA  (intracellular)
   Genes: ETA_02450 or ETA_11490
   KEGG R08095

2. 7-methyl-3-oxo-6-octenoyl-CoA:acetyl-CoA C-acyltransferase, EC 2.3.1.-, 2.3.1.16
   CoA + 7-methyl-3-oxooct-6-enoyl-CoA OK <-> acetyl-CoA(4-) + 5-methylhex-4-enoyl-CoA  (intracellular)
   Genes: ETA_02450 or ETA_11490
   KEGG R08091

3. 3-hydroxy-5-methylhex-4-enoyl-CoA:NAD+ oxidoreductase, EC 1.1.1.35
   H(+) + NADH(2-) + 5-methyl-3-oxo-4-hexenoyl-CoA <-> 3-hydroxy-5-methylhex-4-enoyl-CoA + NAD(+)  (intracellular)
   Genes: ETA_02460 or ETA_11500
   KEGG R08094

4. 3-hydroxy-5-methylhex-4-enoyl-CoA hydro-lyase, EC 4.2.1.-, 4.2.1.17
   H2O + (2E)-5-methylhexa-2,4-dienoyl-CoA <-> 3-hydroxy-5-methylhex-4-enoyl-CoA  (intracellular)
   Genes: ETA_02460 or ETA_11500
   KEGG R08093